A KEGG organism pathway
Organism: Paraperibacillus marinus (Prokaryotes > Bacteria > Bacilli > Paraperibacillus)
The steps and any description are KEGG's general ones. This genome's genes are matched to them by orthology.
Only part of this genome's gene assignments is listed here.

Reactions
4-Methylcatechol => 2-Hydroxy-5-methyl-cis,cis-muconic semialdehyde. 4-Methylcatechol + Oxygen <=> 2-Hydroxy-5-methyl-cis,cis-muconic semialdehyde (R05295, EC 1.13.11.2). Catalysed by catechol 2,3-dioxygenase: V1498_12175.
2,3-Dihydroxytoluene => 2-Hydroxy-6-keto-2,4-heptadienoate. 2,3-Dihydroxytoluene + Oxygen <=> 2-Hydroxy-6-keto-2,4-heptadienoate (R04089, EC 1.13.11.2). Catalysed by catechol 2,3-dioxygenase: V1498_12175.

This pathway is Xylene degradation - Paraperibacillus marinus.
KEGG pathway pmaf00622
Class: Metabolism > Xenobiotics biodegradation and metabolism
